Fbxl3
Organism: Mus musculus (translated from human by orthology)
Modification: phosphorylation
Evidence: text mining, prediction, high-throughput screens or automatic expansion of pathway diagrams; not curated as such by hand; the effect may be indirect
Protein name: F-box/LRR-repeat protein 3

Proteins and sites reported downstream:
1. Myc: Thr58 [REACH; PMID 27840026]